Organism: Paraburkholderia bryophila. Proteins placed by automatic annotation (unreviewed entries).

Sub-pathway: D-alanine from L-alanine
Step 1 of 1: alanine racemase (EC 5.1.1.1). Genes: GGD40_004234 (A0A7Z0B9G1)
  L-alanine = D-alanine [RHEA:20249]

Pathway: D-alanine biosynthesis (amino-acid biosynthesis) in Paraburkholderia bryophila.
